Organism: Oryza brachyantha
Source: MapMan bin assignment (PLAZA 5.0)

Genes assigned to this bin (4):
LOC102702418 LOC102704860 LOC102719132 LOC102721501

MapMan bin: DNA damage response > nucleotide excision repair (NER) > transcription-coupled nucleotide excision repair (TC-NER) > deubiquitinase (UBP12-13)
Identifier: 14.6.2.3
Parent bin: DNA damage response > nucleotide excision repair (NER) > transcription-coupled nucleotide excision repair (TC-NER)
